KBase model GCF_000283555.1, a genome-scale metabolic model of Candidatus Arthromitus sp. SFB-rat-Yit: subsystems with one or two reactions
The model file names no subsystems; reactions are grouped by the subsystem or pathway that their identifiers have in BiGG, VMH, KEGG or MetaCyc, so a group may be only a fragment of its pathway.

Lysine degradation
1. L-lysine carboxy-lyase (cadaverine-forming), EC 4.1.1.18
   L-Lysine + H+ => CO2 + Cadaverine  (cytosol)
   Genes: RATSFB_RS04210 and RATSFB_RS06650
2. 6-Amino-2-oxohexanoate cyclation
   2-Oxo-6-aminocaproate => H2O + H+ + delta1-Piperideine-2-carboxylate  (cytosol)

Methane metabolism
1. ATP:D-fructose-6-phosphate 1-phosphotransferase, EC 2.7.1.11
   ATP + D-fructose-6-phosphate <=> ADP + H+ + D-fructose-1,6-bisphosphate  (cytosol)
   Genes: RATSFB_RS00500 and RATSFB_RS05680
2. D-fructose-1,6-bisphosphate D-glyceraldehyde-3-phosphate-lyase (glycerone-phosphate-forming), EC 4.1.2.13
   D-fructose-1,6-bisphosphate <=> Glycerone-phosphate + Glyceraldehyde3-phosphate  (cytosol)
   Genes: RATSFB_RS06100

Vitamin B6 metabolism
1. D-erythrose 4-phosphate:NAD+ oxidoreductase, EC 1.2.1.72
   H2O + NAD + D-Erythrose4-phosphate => NADH + 2 H+ + 4-Phosphoerythronate  (cytosol)
   Genes: RATSFB_RS00750
2. Pyridoxal 5-phosphate synthase
   L-Glutamine + Glyceraldehyde3-phosphate + D-Ribulose5-phosphate => 3 H2O + Phosphate + Pyridoxal phosphate + L-Glutamate + H+  (cytosol)
   Genes: RATSFB_RS03585 or RATSFB_RS03590

Taurine and hypotaurine metabolism
1. ATP:acetate phosphotransferase, EC 2.7.2.1, 2.7.2.15
   ATP + Acetate <=> ADP + Acetylphosphate  (cytosol)
   Genes: RATSFB_RS02875
2. acetyl-CoA:phosphate acetyltransferase, EC 2.3.1.8
   Phosphate + Acetyl-CoA <=> CoA + Acetylphosphate  (cytosol)
   Genes: RATSFB_RS02870

Transport, Vacuolar
1. H2Ot5
   H2O [cytosol] => H2O [extracellular space]

Streptomycin biosynthesis
1. dTDPglucose 4,6-hydro-lyase, EC 4.2.1.46
   dTDPglucose => H2O + dTDP-4-oxo-6-deoxy-D-glucose  (cytosol)
   Genes: RATSFB_RS05740

Phenylalanine metabolism
1. acetaldehyde:NAD+ oxidoreductase (CoA-acetylating), EC 1.2.1.10
   NAD + CoA + Acetaldehyde <=> NADH + Acetyl-CoA + H+  (cytosol)
   Genes: RATSFB_RS06240
2. L-Phenylalanine:2-oxoglutarate aminotransferase, EC 2.6.1.1, 2.6.1.5, 2.6.1.57
   L-Glutamate + Phenylpyruvate => 2-Oxoglutarate + L-Phenylalanine  (cytosol)

poly(ribitol phosphate) wall teichoic acid biosynthesis I (B. subtilis)
1. UDP-N-acetyl-D-mannosamine:N-acetyl-beta-D-glucosaminyldiphosphoundecaprenol beta-1,4-N-acetylmannosaminyltransferase, EC 2.4.1.187
   UDP-N-acetyl-D-mannosamine + Undecaprenyl diphospho N-acetyl-glucosamine <=> UDP + N-Acetyl-beta-D-mannosaminyl-1,4-N-acetyl-D- glucosaminyldiphosphoundecaprenol  (cytosol)
   Genes: RATSFB_RS04190

superpathway of phospholipid biosynthesis I (bacteria)
1. acyl-CoA:sn-glycerol-3-phosphate 1-O-acyltransferase, EC 2.3.1.15
   Glycerol-3-phosphate + strcoa => CoA + 1-octadecanoyl-sn-glycerol 3-phosphate  (cytosol)
   Genes: RATSFB_RS02890

Carbon fixation in photosynthetic organisms
1. Sedoheptulose 1,7-bisphosphate D-glyceraldehyde-3-phosphate-lyase, EC 4.1.2.-, 4.1.2.13
   Sedoheptulose 1,7-bisphosphate <=> Glycerone-phosphate + D-Erythrose4-phosphate  (cytosol)
   Genes: RATSFB_RS06100
2. D-Fructose 6-phosphate:D-glyceraldehyde-3-phosphate glycolaldehyde transferase, EC 2.2.1.1
   D-fructose-6-phosphate + Glyceraldehyde3-phosphate <=> D-Xylulose5-phosphate + D-Erythrose4-phosphate  (cytosol)
   Genes: RATSFB_RS06920 or RATSFB_RS06925

Galactose metabolism
1. ATP:D-tagatose-6-phosphate 1-phosphotransferase, EC 2.7.1.11, 2.7.1.144, 2.7.1.56
   ATP + D-Tagatose 6-phosphate <=> ADP + H+ + D-Tagatose 1,6-biphosphate  (cytosol)
   Genes: RATSFB_RS03000 or (RATSFB_RS05680 and RATSFB_RS00500)
2. UDPglucose 4-epimerase, EC 5.1.3.2
   UDP-glucose <=> UDP-galactose  (cytosol)
   Genes: RATSFB_RS01570

rubber biosynthesis
1. Farnesyl diphosphate:Isopentenyl diphosphate farnesyl cistransferase, EC 2.5.1.-
   Isopentenyldiphosphate + Farnesyldiphosphate => PPi + H+ + trans,trans,cis-Geranylgeranyl diphosphate  (cytosol)
   Genes: RATSFB_RS03280

Butanoate metabolism
1. rxn02527, EC 1.1.1.-
   NADH + H+ + Butanal <=> NAD + n-Butanol  (cytosol)
   Genes: RATSFB_RS04030

Glutathione metabolism
1. L-cysteinylglycine dipeptidase, EC 3.4.11.1, 3.4.11.2, 3.4.11.23
   H2O + Cys-Gly <=> Glycine + L-Cysteine  (cytosol)
   Genes: RATSFB_RS06395 or RATSFB_RS06865 or RATSFB_RS01080 or RATSFB_RS06310
2. glutathione gamma-glutamylaminopeptidase, EC 2.3.2.2, 3.4.19.13
   L-Glutamate + Cys-Gly => H2O + GSH  (cytosol)

heterolactic fermentation
1. rxn11040, EC 1.1.1.343, 1.1.1.44
   NAD + 6-Phospho-D-gluconate <=> NADH + CO2 + D-Ribulose5-phosphate  (cytosol)
   Genes: RATSFB_RS01760

Carbohydrates and related molecules
1. 6-phospho-beta-glucosidase
   H2O + Salicin-6P => D-glucose-6-phosphate + Saligenin  (cytosol)
   Genes: RATSFB_RS04565

D-Alanine metabolism
1. alanine racemase, EC 5.1.1.1
   L-Alanine <=> D-Alanine  (cytosol)
   Genes: RATSFB_RS00885 and RATSFB_RS00400
2. D-AlanineD-Alanine ligase (ADP-forming), EC 6.3.2.4
   ATP + 2 D-Alanine => ADP + Phosphate + H+ + Ala-Ala  (cytosol)

superpathway of methylglyoxal degradation
1. D-lactate dehydrogenase, EC 1.1.-.-, 1.1.2.4, 1.1.5.-
   D-Lactate + Ubiquinone-8 => Pyruvate + Ubiquinol-8  (cytosol)
   Genes: RATSFB_RS02180

enterobacterial common antigen biosynthesis
1. UDP-N-acetyl-D-glucosamine:undecaprenyl-phosphate N-acetyl-D-glucosamine phosphotransferase, EC 2.7.8.33
   UDP-N-acetylglucosamine + Undecaprenylphosphate <=> UMP + Undecaprenyl diphospho N-acetyl-glucosamine  (cytosol)
   Genes: RATSFB_RS05915

Selenocompound metabolism
1. ATP:selenide, water phosphotransferase, EC 2.7.9.3
   H2O + ATP + Selenide <=> Phosphate + AMP + 2 H+ + Selenophosphate  (cytosol)
   Genes: RATSFB_RS01935

Central Metabolism
1. 2-oxoglutarate synthase (rev), EC 1.2.7.3
   CO2 + H+ + Succinyl-CoA + Reducedferredoxin <=> CoA + 2-Oxoglutarate + Oxidizedferredoxin  (cytosol)
   Genes: RATSFB_RS06275 or RATSFB_RS06265 or RATSFB_RS06270 or RATSFB_RS06280

Glycerolipid metabolism
1. Glycerol:NAD+ oxidoreductase, EC 1.1.1.-, 1.1.1.1, 1.1.1.21
   NAD + Glycerol <=> NADH + H+ + D-Glyceraldehyde  (cytosol)
   Genes: RATSFB_RS06240
2. D-Glyceraldehyde:NAD+ oxidoreductase, EC 1.2.1.3
   H2O + NAD + D-Glyceraldehyde => NADH + 2 H+ + Glycerate  (cytosol)
   Genes: RATSFB_RS00920

Channel-type facilitator
1. potassium transport out via proton antiport, EC 2.A.37.-.-
   H+ [extracellular space] + K+ [cytosol] <=> H+ [cytosol] + K+ [extracellular space]
   Genes: RATSFB_RS02155 or RATSFB_RS02160

Nucleotide Metabolism
1. adenylate kinase (Inorganic triphosphate)
   AMP + Triphosphate <=> ADP + PPi  (cytosol)
   Genes: RATSFB_RS06400

beta-Alanine metabolism
1. L-aspartate 1-carboxy-lyase (beta-alanine-forming), EC 4.1.1.11, 4.1.1.15
   L-Aspartate + H+ => CO2 + beta-Alanine  (cytosol)
2. 3-aminopropanal:NAD+ oxidoreductase, EC 1.2.1.-, 1.2.1.19, 1.2.1.3
   NADH + 2 H+ + beta-Alanine <=> H2O + NAD + 3-Aminopropanal  (cytosol)
   Genes: RATSFB_RS00920

Transport, Outer Membrane Porin
1. Potassium uptake, EC 1.A.1.-.-
   K+ [extracellular space] <=> K+ [cytosol]
   Genes: RATSFB_RS05610

Lipopolysaccharide biosynthesis
1. UDP-2,3-bis[(3R)-3-hydroxymyristoyl]-alpha-D-glucosamine 2,3-bis[(3R)-3-hydroxymyristoyl]-beta-D-glucosaminyl 1-phosphate phosphohydrolase, EC 3.6.1.54
   H2O + UDP-2,3-bis(3-hydroxytetradecanoyl)glucosamine => 2 H+ + UMP + Lipid X  (cytosol)
   Genes: RATSFB_RS03950

sedoheptulose bisphosphate bypass
1. ATP:Sedoheptulose 7-phosphate 1-phosphotransferase, EC 2.7.1.11
   ATP + Sedoheptulose7-phosphate <=> ADP + H+ + Sedoheptulose 1,7-bisphosphate  (cytosol)
   Genes: RATSFB_RS00500 and RATSFB_RS05680

pentose phosphate pathway (oxidative branch) I
1. D-glucose-6-phosphate:NADP+ 1-oxidoreductase, EC 1.1.1.363, 1.1.1.49
   NADP + D-glucose-6-phosphate <=> NADPH + H+ + 6-phospho-D-glucono-1-5-lactone  (cytosol)
   Genes: RATSFB_RS01765

Transport, periplasmatic
1. cellobiose transport via PEP:Pyr PTS
   Phosphoenolpyruvate [cytosol] + CELB [extracellular space] <=> Pyruvate [cytosol] + cellobiose 6-phoshate [cytosol]
   Genes: (RATSFB_RS04555 and RATSFB_RS04405 and RATSFB_RS04635) or RATSFB_RS04560

superpathway of chorismate metabolism
1. 1,4-dihydroxy-2-naphthoate octaprenyltransferase, EC 2.5.1.74
   1-4-Dihydroxy-2-naphthoate + Farnesylfarnesylgeraniol => CO2 + PPi + 2-Demethylmenaquinol 8  (cytosol)
2. GTP 7,8-8,9-dihydrolase, EC 3.5.4.16
   H2O + GTP => Formate + H+ + 7,8-Dihydroneopterin 3'-triphosphate  (cytosol)

Nucleotides and nucleic acids
1. uricase, EC 1.7.3.3
   CO2 + H2O2 + H+ + Allantoin => 2 H2O + O2 + Urate  (cytosol)

Toluene degradation
1. 4-Hydroxybenzaldehyde:NADP+ oxidoreductase, EC 1.2.1.7
   H2O + NADP + p-Hydroxybenzaldehyde => NADPH + 2 H+ + 4-Hydroxybenzoate  (cytosol)

Sulfur metabolism
1. L-homocysteine hydrogen-sulfide-lyase (deaminating; 2-oxobutanoate-forming), EC 4.4.1.2
   NH3 + H+ + 2-Oxobutyrate + H2S => H2O + Homocysteine  (cytosol)

Fatty Acid Degradation
1. Acetyl-CoA:acetyl-CoA C-acetyltransferase, EC 2.3.1.9
   2 Acetyl-CoA => CoA + Acetoacetyl-CoA  (cytosol)
2. Fatty acid oxidation (double bond on odd num. carbon), peroxisomal
   8 NADH + 9 Acetyl-CoA + 7 H2O2 + 9 H+ => 8 H2O + 8 NAD + 7 O2 + 8 CoA + Octadecenoyl-CoA  (cytosol)

Fatty acid synthesis
1. b-ketoacyl synthetase (n-C18:1)
   7 H2O + 15 NADP + 9 CoA + 8 CO2 + octadecenoate => 15 NADPH + Acetyl-CoA + 22 H+ + 8 Malonyl-CoA  (cytosol)

superpathway of purines degradation in plants
1. Guanosine aminohydrolase, EC 3.5.4.15
   NH3 + Xanthosine => H2O + H+ + Guanosine  (cytosol)

Teichoic acid biosynthesis
1. trans-hexaprenyltranstransferase, EC 2.5.1.-, 2.5.1.30
   Isopentenyldiphosphate + all-trans-Hexaprenyl diphosphate => PPi + H+ + all-trans-Heptaprenyl diphosphate  (cytosol)

superpathway of branched chain amino acid biosynthesis
1. ketol-acid reductoisomerase (2-Acetolactate), EC 1.1.1.86
   NADPH + H+ + 2-Aceto-2-hydroxybutanoate => NADP + 2,3-Dihydroxy-3-methylvalerate  (cytosol)

Citric Acid Cycle
1. fumarate reductase, EC 1.3.99.1
   Fumarate + 2-Demethylmenaquinol 8 => Succinate + 2-Demethylmenaquinone 8  (cytosol)

UTP and CTP dephosphorylation II
1. ATP diphosphohydrolase (phosphate-forming), EC 3.6.1.5
   2 Phosphate + 3 H+ + UMP => 2 H2O + UTP  (cytosol)

Citrate cycle (TCA cycle)
1. Isocitrate:NAD+ oxidoreductase (decarboxylating), EC 1.1.1.286, 1.1.1.41
   NAD + Isocitrate => NADH + CO2 + 2-Oxoglutarate  (cytosol)
2. acetyl-CoA:oxaloacetate C-acetyltransferase [(pro-S)-carboxymethyl-forming, ADP-phosphorylating], EC 2.3.3.8
   ADP + Phosphate + Acetyl-CoA + Oxaloacetate => ATP + CoA + Citrate  (cytosol)

L-proline biosynthesis II (from arginine)
1. L-Citrulline N5-carbamoyldihydrolase, EC 3.5.1.20
   CO2 + NH3 + Ornithine => H2O + 2 H+ + Citrulline  (cytosol)

Valine, leucine, and isoleucine metabolism
1. acyl-CoA dehydrogenase (isovaleryl-CoA), EC 1.3.99.10
   NADH + H+ + Dimethylacryloyl-CoA => NAD + Isovaleryl-CoA  (cytosol)
2. 3-isopropylmalate dehydrogenase
   NAD + 2-Isopropylmalate => NADH + CO2 + 4MOP  (cytosol)

Fatty Acid Metabolism
1. stearoyl-CoA desaturase (n-C18:0CoA -> n-C18:1CoA)
   2 H2O + NADP + Octadecenoyl-CoA => NADPH + O2 + 2 H+ + strcoa  (cytosol)

Proline Metabolism
1. D1-pyrroline-5-carboxylate dehydrogenase, mitochondrial
   NADPH + L-Glutamate + 2 H+ => H2O + NADP + L-Glutamate5-semialdehyde  (cytosol)

Nucleotide Salvage Pathway
1. GTP diphosphohydrolase
   2 Phosphate + 3 H+ + GMP => 2 H2O + GTP  (cytosol)

Synthesis and degradation of ketone bodies
1. acetyl-CoA:acetoacetyl-CoA C-acetyltransferase (thioester-hydrolysing, carboxymethyl-forming), EC 2.3.3.10, 4.1.3.5
   H2O + Acetyl-CoA + Acetoacetyl-CoA => CoA + H+ + HMG-CoA  (cytosol)

L-lysine biosynthesis I
1. L-Aspartate-4-semialdehyde hydro-lyase (adding pyruvate and cyclizing), EC 4.2.1.52
   Pyruvate + L-Aspartate4-semialdehyde => 2 H2O + H+ + Dihydrodipicolinate  (cytosol)

Cell Envelope Biosynthesis
1. fatty-acid-CoA thioesterase (octadecenoate)
   H2O + Octadecenoyl-CoA => CoA + 2 H+ + octadecenoate  (cytosol)

mixed acid fermentation
1. Formate-hydrogen lyase
   Formate + H+ => CO2 + H2  (cytosol)

hydrogen oxidation III (anaerobic, NADP)
1. hydrogen:NADP+ oxidoreductase, EC 1.12.1.3
   NADPH + H+ => NADP + H2  (cytosol)